# Pag.B01G001325.4.v3.1
Organism: Populus alba x Populus glandulosa

Ligands in cell-cell communication lists:
- Pag.A08G001354.1.v3.1: listed by PlantPhoneDB; from orthologs
- Pag.B08G001271.1.v3.1: listed by PlantPhoneDB; from orthologs